Oxidative Phosphorylation in Thermotoga petrophila RKU-1
Subsystem of KBase model GCF_000016785.1, a genome-scale metabolic model of Thermotoga petrophila RKU-1. It holds 5 reactions and 3 genes.
The model file names no subsystems; reactions are grouped by the subsystem or pathway that their identifiers have in BiGG, VMH, KEGG or MetaCyc, so a group may be only a fragment of its pathway.

1. succinate dehyrdogenase (rxn10126_c0)
   FADH2 + Ubiquinone-8 => FAD + H+ + Ubiquinol-8  (cytosol)
   Genes: TPET_RS02500

2. lactate oxidation (rxn08792_c0), EC 1.1.2.3
   L-Lactate + Ubiquinone-8 => Pyruvate + Ubiquinol-8  (cytosol)
   Genes: TPET_RS04750

3. NADH dehydrogenase (menaquinone-8 & 2 protons) (rxn10123_c0), EC 1.6.5.3
   NADH [cytosol] + 3 H+ [cytosol] + Menaquinone 8 [cytosol] => NAD [cytosol] + 2 H+ [extracellular space] + Menaquinol 8 [cytosol]
   Genes: TPET_RS02690

4. NADH dehydrogenase (demethylmenaquinone-8 & 2.8 protons) (rxn10124_c0), EC 1.6.5.3
   NADH [cytosol] + 3.8 H+ [cytosol] + 2-Demethylmenaquinone 8 [cytosol] <=> NAD [cytosol] + 2.8 H+ [extracellular space] + 2-Demethylmenaquinol 8 [cytosol]
   Genes: TPET_RS02690

5. L-Lactate dehydrogenase (menaquinone) (rxn08793_c0), EC 1.1.2.3
   L-Lactate + Menaquinone 8 => Pyruvate + Menaquinol 8  (cytosol)
   Genes: TPET_RS04750

Genes: TPET_RS02500, TPET_RS04750, TPET_RS02690